EMBL GEMs Fibrobacter intestinalis ATCC 43854: Reactions with no subsystem
Organism: Fibrobacter intestinalis ATCC 43854
8 reactions and 3 genes.

1. Cysteine transaminase irreversible, EC 2.6.1.3
   L-Glutamate + Mercaptopyruvate => 2-Oxoglutarate + L-Cysteine  (cytosol)

2. SCYSSL
   2 Reduced glutathione + S-Sulfo-L-cysteine <=> L-Cysteine + Oxidized glutathione + H+ + Sulfite  (cytosol)

3. Biomass reaction
   0.000215957 10-Formyltetrahydrofolate + 0.497466 L-Alanine + 0.000215957 S-Adenosyl-L-methionine + 0.286451 L-Arginine + 0.233442 L-Asparagine + 0.233442 L-Aspartate + 52.4155 ATP + 0.00504062 Calcium + 0.00504062 Chloride + 0.000557809 CoA + 9.68419e-05 Co2+ + 0.129292 CTP + 0.000686609 Cu2+ + 0.0886878 L-Cysteine + 0.0253397 DATP + 0.0261638 DCTP + 0.0261638 DGTP + 0.0253397 DTTP + 0.000215957 FAD + 0.00650293 Fe2+ + 0.00756142 Fe3+ + 0.254849 L-Glutamine + 0.254849 L-Glutamate + 0.59329 Glycine + 0.208303 GTP + 47.0666 H2O + 0.0917461 L-Histidine + 0.281354 L-Isoleucine + 0.189029 Potassium + 0.436303 L-Leucine + 0.332324 L-Lysine + 0.148832 L-Methionine + 0.00840103 Magnesium + 0.000215957 5,10-Methylenetetrahydrofolate + 0.000669178 Mn2+ + 9.68419e-05 Menaquinol 8 + 0.00177318 NAD+ + 0.000432883 NADP+ + 0.179414 L-Phenylalanine + 0.214074 L-Proline + 0.000215957 Pyridoxal 5'-phosphate + 0.000215957 Riboflavin + 0.208977 L-Serine + 0.004201 Sulfate + 0.000215957 5,6,7,8-Tetrahydrofolate + 0.000215957 Thiamine diphosphate + 0.245675 L-Threonine + 0.0550478 L-Tryptophan + 0.133541 L-Tyrosine + 0.0968419 Undecaprenyl-diphospho-N-acetylmuramoyl-(N-acetylglucosamine)-L-ala-D-glu-meso-2,6-diaminopimeloyl-D-ala-D-ala + 0.139553 UTP + 0.409798 L-Valine + 0.000330231 Zinc => 52.2462 ADP + 52.2462 H+ + 52.242 Phosphate + 0.749462 Diphosphate  (cytosol)

4. Ferredoxin : nadp reductase
   H+ + NADH + 2 NADP+ + Ferredoxin (reduced form 4:2) => NAD+ + 2 NADPH + Ferredoxin (oxidized form 4:2)  (cytosol)
   Genes: WP_078777239.1

5. Acetohydroxy acid isomeroreductase, EC 1.1.1.86
   (S)-2-Acetolactate + H+ + NADPH => (R)-2,3-Dihydroxy-3-methylbutanoate + NADP+  (cytosol)
   Genes: WP_078776436.1

6. NADH peroxidase, EC 1.11.1.1
   H+ + Hydrogen peroxide + NADH => 2 H2O + NAD+  (cytosol)

7. OP4ENH3, EC 4.2.1.80
   H2O + 2-Oxopent-4-enoate => 4-Hydroxy-2-oxopentanoate  (cytosol)

8. Phosphoglycerate mutase, EC 5.4.2.12
   3-Phospho-D-glycerate <=> D-Glycerate 2-phosphate  (cytosol)
   Genes: WP_078776945.1